Pathway: Lysine biosynthesis - Candidatus Kinetoplastidibacterium galati
KEGG pathway kga00300
Organism: Candidatus Kinetoplastidibacterium galati (Prokaryotes > Bacteria > Betaproteobacteria > Kinetoplastidibacterium)
Derived from the reference map by orthology, which does not show that the pathway is active here.
Class: Metabolism > Amino acid metabolism

## Lysine biosynthesis, succinyl-DAP pathway, aspartate => lysine (module M00016, complete in this genome)
1) L-Aspartate => 4-Phospho-L-aspartate. ATP + L-Aspartate <=> ADP + 4-Phospho-L-aspartate (R00480, EC 2.7.2.4). Catalysed by aspartate kinase: ST1E_0441.
2) 4-Phospho-L-aspartate => L-Aspartate 4-semialdehyde. L-Aspartate 4-semialdehyde + Orthophosphate + NADP+ <=> 4-Phospho-L-aspartate + NADPH + H+ (R02291, EC 1.2.1.11). Catalysed by aspartate-semialdehyde dehydrogenase: ST1E_0504.
3) L-Aspartate 4-semialdehyde => (2S,4S)-4-Hydroxy-2,3,4,5-tetrahydrodipicolinate. L-Aspartate 4-semialdehyde + Pyruvate <=> (2S,4S)-4-Hydroxy-2,3,4,5-tetrahydrodipicolinate + H2O (R10147, EC 4.3.3.7). Catalysed by 4-hydroxy-tetrahydrodipicolinate synthase: ST1E_0422.
4) (2S,4S)-4-Hydroxy-2,3,4,5-tetrahydrodipicolinate => 2,3,4,5-Tetrahydrodipicolinate. 2,3,4,5-Tetrahydrodipicolinate + NAD+ + H2O <=> (2S,4S)-4-Hydroxy-2,3,4,5-tetrahydrodipicolinate + NADH + H+ (R04198, EC 1.17.1.8). Catalysed by 4-hydroxy-tetrahydrodipicolinate reductase: ST1E_0920. Alternatively: 2,3,4,5-Tetrahydrodipicolinate + NADP+ + H2O <=> (2S,4S)-4-Hydroxy-2,3,4,5-tetrahydrodipicolinate + NADPH + H+ (R04199, EC 1.17.1.8). Catalysed by 4-hydroxy-tetrahydrodipicolinate reductase: ST1E_0920.
5) 2,3,4,5-Tetrahydrodipicolinate => N-Succinyl-2-L-amino-6-oxoheptanedioate. Succinyl-CoA + 2,3,4,5-Tetrahydrodipicolinate + H2O <=> CoA + N-Succinyl-2-L-amino-6-oxoheptanedioate (R04365, EC 2.3.1.117). Catalysed by 2,3,4,5-tetrahydropyridine-2,6-dicarboxylate N-succinyltransferase: ST1E_0523.
6) N-Succinyl-2-L-amino-6-oxoheptanedioate <=> N-Succinyl-LL-2,6-diaminoheptanedioate. N-Succinyl-LL-2,6-diaminoheptanedioate + 2-Oxoglutarate <=> N-Succinyl-2-L-amino-6-oxoheptanedioate + L-Glutamate (R04475, EC 2.6.1.17). Catalysed by acetylornithine/N-succinyldiaminopimelate aminotransferase: ST1E_0233; N-succinyldiaminopimelate aminotransferase: ST1E_0526.
7) N-Succinyl-LL-2,6-diaminoheptanedioate => LL-2,6-Diaminoheptanedioate. N-Succinyl-LL-2,6-diaminoheptanedioate + H2O <=> Succinate + LL-2,6-Diaminoheptanedioate (R02734, EC 3.5.1.18). Catalysed by succinyl-diaminopimelate desuccinylase: ST1E_0522.
8) LL-2,6-Diaminoheptanedioate <=> meso-2,6-Diaminoheptanedioate (R02735, EC 5.1.1.7). Catalysed by diaminopimelate epimerase: ST1E_0130.
9) meso-2,6-Diaminoheptanedioate => L-Lysine. meso-2,6-Diaminoheptanedioate <=> L-Lysine + CO2 (R00451, EC 4.1.1.20). Catalysed by diaminopimelate decarboxylase: ST1E_0158.

## Further reactions
- 2-Oxoadipate <=> L-2-Aminoadipate. L-2-Aminoadipate + 2-Oxoglutarate <=> 2-Oxoadipate + L-Glutamate (R01939, EC 2.6.1.39). Catalysed by 2-aminoadipate transaminase: ST1E_0146.
- meso-2,6-Diaminoheptanedioate => UDP-N-acetylmuramoyl-L-alanyl-gamma-D-glutamyl-meso-2,6-diaminopimelate. ATP + UDP-N-acetylmuramoyl-L-alanyl-D-glutamate + meso-2,6-Diaminoheptanedioate <=> ADP + Orthophosphate + UDP-N-acetylmuramoyl-L-alanyl-gamma-D-glutamyl-meso-2,6-diaminopimelate (R02788, EC 6.3.2.13). Catalysed by MurE/MurF fusion protein: ST1E_0984.
- UDP-N-acetylmuramoyl-L-alanyl-gamma-D-glutamyl-meso-2,6-diaminopimelate => UDP-N-acetylmuramoyl-L-alanyl-D-glutamyl-6-carboxy-L-lysyl-D-alanyl-D-alanine. ATP + UDP-N-acetylmuramoyl-L-alanyl-gamma-D-glutamyl-meso-2,6-diaminopimelate + D-Alanyl-D-alanine <=> ADP + Orthophosphate + UDP-N-acetylmuramoyl-L-alanyl-D-glutamyl-6-carboxy-L-lysyl-D-alanyl-D-alanine (R04617, EC 6.3.2.10). Catalysed by MurE/MurF fusion protein: ST1E_0984.
- L-Homoserine <=> L-Aspartate 4-semialdehyde. L-Homoserine + NAD+ <=> L-Aspartate 4-semialdehyde + NADH + H+ (R01773, EC 1.1.1.3). Catalysed by homoserine dehydrogenase: ST1E_0695.
- L-Homoserine <=> L-Aspartate 4-semialdehyde. L-Homoserine + NADP+ <=> L-Aspartate 4-semialdehyde + NADPH + H+ (R01775, EC 1.1.1.3). Catalysed by homoserine dehydrogenase: ST1E_0695.

## Modules complete in this genome
- Lysine biosynthesis, succinyl-DAP pathway, aspartate => lysine (M00016)
